# Aminoacyl-tRNA biosynthesis - Thermoanaerobacterium thermosaccharolyticum DSM 571
KEGG pathway ttm00970
Organism: Thermoanaerobacterium thermosaccharolyticum DSM 571 (Prokaryotes > Bacteria > Clostridia > Thermoanaerobacterium)
Projected from a reference pathway through KEGG orthologs, so not all of it need apply to this organism.
Class: Genetic Information Processing > Translation

Reactions
L-Tyrosine => L-Tyrosyl-tRNA(Tyr). ATP + L-Tyrosine + tRNA(Tyr) <=> AMP + Diphosphate + L-Tyrosyl-tRNA(Tyr) (R02918, EC 6.1.1.1). Catalysed by tyrosyl-tRNA synthetase: Tthe_2226.
L-Alanine => L-Alanyl-tRNA. ATP + L-Alanine + tRNA(Ala) <=> AMP + Diphosphate + L-Alanyl-tRNA (R03038, EC 6.1.1.7). Catalysed by alanyl-tRNA synthetase: Tthe_1161, Tthe_1262.
L-Arginine => L-Arginyl-tRNA(Arg). ATP + L-Arginine + tRNA(Arg) <=> AMP + Diphosphate + L-Arginyl-tRNA(Arg) (R03646, EC 6.1.1.19). Catalysed by arginyl-tRNA synthetase: Tthe_0221.
L-Asparagine => L-Asparaginyl-tRNA(Asn). ATP + L-Asparagine + tRNA(Asn) <=> AMP + Diphosphate + L-Asparaginyl-tRNA(Asn) (R03648, EC 6.1.1.22). Catalysed by asparaginyl-tRNA synthetase: Tthe_1378.
L-Asparaginyl-tRNA(Asn) => L-Aspartyl-tRNA(Asn). L-Asparaginyl-tRNA(Asn) + L-Glutamate + Orthophosphate + ADP <=> L-Aspartyl-tRNA(Asn) + L-Glutamine + ATP + H2O (R04212, EC 6.3.5.6). Catalysed by aspartyl-tRNA(Asn)/glutamyl-tRNA(Gln) amidotransferase subunit A: Tthe_2088; aspartyl-tRNA(Asn)/glutamyl-tRNA(Gln) amidotransferase subunit B: Tthe_2087; aspartyl-tRNA(Asn)/glutamyl-tRNA(Gln) amidotransferase subunit C: Tthe_2089.
L-Cysteine => L-Cysteinyl-tRNA(Cys). ATP + L-Cysteine + tRNA(Cys) <=> AMP + Diphosphate + L-Cysteinyl-tRNA(Cys) (R03650, EC 6.1.1.16). Catalysed by cysteinyl-tRNA synthetase: Tthe_0411.
L-Glutamate => L-Glutamyl-tRNA(Gln). ATP + L-Glutamate + tRNA(Gln) <=> AMP + Diphosphate + L-Glutamyl-tRNA(Gln) (R03651, EC 6.1.1.24). Catalysed by nondiscriminating glutamyl-tRNA synthetase: Tthe_0409.
Glutaminyl-tRNA => L-Glutamyl-tRNA(Gln). Glutaminyl-tRNA + L-Glutamate + Orthophosphate + ADP <=> L-Glutamyl-tRNA(Gln) + L-Glutamine + ATP + H2O (R03905, EC 6.3.5.7). Catalysed by aspartyl-tRNA(Asn)/glutamyl-tRNA(Gln) amidotransferase subunit A: Tthe_2088; aspartyl-tRNA(Asn)/glutamyl-tRNA(Gln) amidotransferase subunit B: Tthe_2087; aspartyl-tRNA(Asn)/glutamyl-tRNA(Gln) amidotransferase subunit C: Tthe_2089.
Glycine => Glycyl-tRNA(Gly). ATP + Glycine + tRNA(Gly) <=> AMP + Diphosphate + Glycyl-tRNA(Gly) (R03654, EC 6.1.1.14). Catalysed by glycyl-tRNA synthetase: Tthe_1204.
L-Histidine => L-Histidyl-tRNA(His). ATP + L-Histidine + tRNA(His) <=> AMP + Diphosphate + L-Histidyl-tRNA(His) (R03655, EC 6.1.1.21). Catalysed by histidyl-tRNA synthetase: Tthe_1247.
L-Isoleucine => L-Isoleucyl-tRNA(Ile). ATP + L-Isoleucine + tRNA(Ile) <=> AMP + Diphosphate + L-Isoleucyl-tRNA(Ile) (R03656, EC 6.1.1.5). Catalysed by isoleucyl-tRNA synthetase: Tthe_1222.
L-Leucine => L-Leucyl-tRNA. ATP + L-Leucine + tRNA(Leu) <=> AMP + Diphosphate + L-Leucyl-tRNA (R03657, EC 6.1.1.4). Catalysed by leucyl-tRNA synthetase: Tthe_2364.
L-Lysine => L-Lysyl-tRNA. ATP + L-Lysine + tRNA(Lys) <=> AMP + Diphosphate + L-Lysyl-tRNA (R03658, EC 6.1.1.6). Catalysed by lysyl-tRNA synthetase, class II: Tthe_0380.
L-Methionine => L-Methionyl-tRNA. ATP + L-Methionine + tRNA(Met) <=> AMP + Diphosphate + L-Methionyl-tRNA (R03659, EC 6.1.1.10). Catalysed by methionyl-tRNA synthetase: Tthe_0093.
L-Methionyl-tRNA + 10-Formyltetrahydrofolate <=> Tetrahydrofolate + N-Formylmethionyl-tRNA (R03940, EC 2.1.2.9). Catalysed by methionyl-tRNA formyltransferase: Tthe_1526.
L-Phenylalanine => L-Phenylalanyl-tRNA(Phe). ATP + L-Phenylalanine + tRNA(Phe) <=> AMP + Diphosphate + L-Phenylalanyl-tRNA(Phe) (R03660, EC 6.1.1.20). Catalysed by phenylalanyl-tRNA synthetase alpha chain: Tthe_1801; phenylalanyl-tRNA synthetase beta chain: Tthe_1800.
L-Proline => L-Prolyl-tRNA(Pro). ATP + L-Proline + tRNA(Pro) <=> AMP + Diphosphate + L-Prolyl-tRNA(Pro) (R03661, EC 6.1.1.15). Catalysed by prolyl-tRNA synthetase: Tthe_0407.
L-Serine => L-Seryl-tRNA(Ser). ATP + L-Serine + tRNA(Ser) <=> AMP + Diphosphate + L-Seryl-tRNA(Ser) (R03662, EC 6.1.1.11). Catalysed by seryl-tRNA synthetase: Tthe_0027.
L-Threonine => L-Threonyl-tRNA(Thr). ATP + L-Threonine + tRNA(Thr) <=> AMP + Diphosphate + L-Threonyl-tRNA(Thr) (R03663, EC 6.1.1.3). Catalysed by threonyl-tRNA synthetase: Tthe_1808.
L-Tryptophan => L-Tryptophanyl-tRNA(Trp). ATP + L-Tryptophan + tRNA(Trp) <=> AMP + Diphosphate + L-Tryptophanyl-tRNA(Trp) (R03664, EC 6.1.1.2). Catalysed by tryptophanyl-tRNA synthetase: Tthe_1466.
L-Valine => L-Valyl-tRNA(Val). ATP + L-Valine + tRNA(Val) <=> AMP + Diphosphate + L-Valyl-tRNA(Val) (R03665, EC 6.1.1.9). Catalysed by valyl-tRNA synthetase: Tthe_1039.
L-Aspartate => L-Aspartyl-tRNA(Asp). tRNA(Asp) + L-Aspartate + ATP <=> L-Aspartyl-tRNA(Asp) + Diphosphate + AMP (R05577, EC 6.1.1.12). Catalysed by aspartyl-tRNA synthetase: Tthe_1248.
L-Glutamate => L-Glutamyl-tRNA(Glu). tRNA(Glu) + L-Glutamate + ATP <=> L-Glutamyl-tRNA(Glu) + Diphosphate + AMP (R05578, EC 6.1.1.17, 6.1.1.24). Catalysed by glutamyl-tRNA synthetase: Tthe_1153; nondiscriminating glutamyl-tRNA synthetase: Tthe_0409.
L-Serine => L-Seryl-tRNA(Sec). ATP + L-Serine + tRNA(Sec) <=> AMP + Diphosphate + L-Seryl-tRNA(Sec) (R08218, EC 6.1.1.11). Catalysed by seryl-tRNA synthetase: Tthe_0027.

Other genes on the map
Tthe_R0024: tRNA-Asn [K14220]
Tthe_R0049: tRNA-Cys [K14222]
Tthe_R0051: tRNA-Phe [K14231]
